Organism: Vagococcus carniphilus. Proteins placed by automatic annotation (unreviewed entries).

Member: ribonucleoside-diphosphate reductase (EC 1.17.4.1). Genes: CBF28_05185 (A0A430B6B4), CBF28_05180 (A0A430B6T2)
  a 2'-deoxyribonucleoside 5'-diphosphate + [thioredoxin]-disulfide + H2O = a ribonucleoside 5'-diphosphate + [thioredoxin]-dithiol [RHEA:23252]

Pathway: DNA replication (genetic information processing) in Vagococcus carniphilus.
